Organism: Arabidopsis thaliana
Source: PlantRegMap

Targets with a motif in open or footprinted chromatin (217):
FLA16, AT3G02010, DREB19, AT4G39615, CYP71A16, DGD1, AT4G10080, AT3G63270, RCF3, IGMT3, AT3G47010, AT2G41082, ABIL1, AT5G51180, AT5G63168, HB33, AT5G01881, BAM2, AT4G24110, AT1G80610, CRY2, AT4G25692, AT1G75170, RD2, VSP1,
AT5G08780, AT5G24990, AT2G22426, AT5G42050, AT4G17098, AT5G58480, AT3G29310, AT5G14440, DGAT3, CRF7, AT1G45010, AT3G49770, AT3G43230, AT2G30925, RABA3, PWP2, AT1G27300, AT2G21860, PRF5, CRT1a, AT5G23700, AT1G12650, AT2G11890, MES14, AT5G42310,
DND1, AT3G02340, AT2G35880, AT1G04500, AT2G29628, AT5G01780, AT2G45990, DRT102, AT2G21500, PAD2, RPS4, PAP18, scpl50, AT3G50550, AT2G31005, AT3G29305, AT3G48820, DAU2, AT3G48830, GATL2, CID5, MAPKKK17, AT5G47860, AT5G64500, THH1,
SKIP5, RLP56, APC3, AT3G04920, APG2, AT4G33467, AT3G02335, AT3G54440, PFA-DSP2, CDPK6, AT3G46690, MCD1, AT1G66890, ORC4, GID1B, AT5G22920, PLDGAMMA2, TIM10, CDKB2;2, AT5G18450, AT1G14990, THIC, AT1G54460, SYP43, AAE13,
AT5G25240, AT5G56260, AT3G02330, AT1G11410, AT4G15610, AT1G74450, NF-YC9, NSP1, PLL3, AT1G56085, AT3G25597, AT5G36960, ABC4, PAD1, ATI1, IDD1, CCR4, AT1G73120, CKB3, AT3G18760, CRK30, LPLAT1, AT4G36970, AT4G29960, RGLG3,
TBL22, RAC10, AT1G74780, EMB2453, SQE3, WRKY2, AT1G20820, AT3G22100, AT1G55140, RD19, AT5G03370, AT3G04855, AT1G62975, AT3G45940, ATOBGM, AT5G11840, ATB' ALPHA, AT3G47020, AT3G15860, AT4G29570, AT3G62590, PBRP, AT3G60966, AT1G79600, BPS3,
p24delta5, NEK4, AT1G21060, AT3G05675, IAR3, AT2G41120, RRS1, AT1G16450, HAM3, COX17, AT5G07315, PIA1, AT3G05190, AT2G20635, RPC14, AT1G15800, RRTF1, NOGC1, AT3G62900, AT3G57360, RTFL17, AT2G25830, AT1G13820, IRT3, PSY1,
AT1G56080, AT3G57350, AT3G05700, RH20, HA2, AT3G26460, CDL1, ROC7, AT1G15120, HMT3, AT4G39610, AT2G24360, AT1G31240, AT1G08315, SK13, AT1G13000, AT1G15450, AT1G55960, SR34, ALC, EDA39, UBQ11, AT3G18773, AT2G45412, TMAC2,
AT3G07190, G18F, AT3G04890, ALDH22A1, AT4G13530, SAP7, HAC12, AT4G27652, CRR41, OVA4, AT4G25690, AT4G32190, PPD5, AT1G01210, IGMT2, PSAF, AT5G08770

Regulon: NAC2 targets
Transcription factor gene: AT5G04410
